Phenylalanine metabolism - Flagellatimonas centrodinii
KEGG pathway fce00360
Organism: Flagellatimonas centrodinii (Prokaryotes > Bacteria > other Gammaproteobacteria > Flagellatimonas)
Projected from a reference pathway through KEGG orthologs, so not all of it need apply to this organism.
Class: Metabolism > Amino acid metabolism

Reactions:
trans-Cinnamate => cis-3-(3-Carboxyethenyl)-3,5-cyclohexadiene-1,2-diol. trans-Cinnamate + Oxygen + NADH + H+ <=> cis-3-(3-Carboxyethenyl)-3,5-cyclohexadiene-1,2-diol + NAD+ (R06783, EC 1.14.12.19). Catalysed by 3-phenylpropionate/trans-cinnamate dioxygenase ferredoxin reductase component: JN531_004175.
2-(1,2-Epoxy-1,2-dihydrophenyl)acetyl-CoA <=> 2-Oxepin-2(3H)-ylideneacetyl-CoA (R09837, EC 5.3.3.18). Catalysed by 2-(1,2-epoxy-1,2-dihydrophenyl)acetyl-CoA isomerase: JN531_005535, JN531_009755.
3-Oxo-5,6-dehydrosuberyl-CoA => 5-Carboxy-2-pentenoyl-CoA. 3-Oxo-5,6-dehydrosuberyl-CoA + CoA <=> 5-Carboxy-2-pentenoyl-CoA + Acetyl-CoA (R09839, EC 2.3.1.223). Catalysed by 2-(1,2-epoxy-1,2-dihydrophenyl)acetyl-CoA isomerase: JN531_005535, JN531_009755.
Phenylpropanoate => cis-3-(Carboxy-ethyl)-3,5-cyclo-hexadiene-1,2-diol. Phenylpropanoate + Oxygen + NADH + H+ <=> cis-3-(Carboxy-ethyl)-3,5-cyclo-hexadiene-1,2-diol + NAD+ (R06782, EC 1.14.12.19). Catalysed by 3-phenylpropionate/trans-cinnamate dioxygenase ferredoxin reductase component: JN531_004175.
Phenylpyruvate <=> L-Phenylalanine. L-Phenylalanine + 2-Oxoglutarate <=> Phenylpyruvate + L-Glutamate (R00694, EC 2.6.1.1, 2.6.1.9). Catalysed by aspartate aminotransferase: JN531_001770; histidinol-phosphate aminotransferase: hisC (JN531_015270).
2-Phenylacetamide => Phenylacetic acid. 2-Phenylacetamide + H2O <=> Phenylacetic acid + Ammonia (R02540, EC 3.5.1.4). Catalysed by amidase: JN531_000880, JN531_010445, JN531_015810.
L-Phenylalanine => 2-Phenylacetamide. L-Phenylalanine + Oxygen <=> 2-Phenylacetamide + CO2 (R00698, EC 1.11.1.21). Catalysed by catalase-peroxidase: katG (JN531_002250).
Phenethylamine <=> Phenylacetaldehyde. Phenethylamine + Oxygen + H2O <=> Phenylacetaldehyde + Ammonia + Hydrogen peroxide (R02613, EC 1.4.3.4). Catalysed by monoamine oxidase: JN531_006880.
